Organism: Roseivivax isoporae LMG 25204. Proteins placed by automatic annotation (unreviewed entries).

Member: lipid IVA 3-deoxy-D-manno-octulosonic acid transferase (EC 2.4.99.12). Genes: RISW2_16515 (X7F335), RISW2_06180 (X7F6Q5)
  lipid IVA (E. coli) + CMP-3-deoxy-beta-D-manno-octulosonate = alpha-Kdo-(2->6)-lipid IVA (E. coli) + CMP + H(+) [RHEA:28066]

Pathway: LPS core biosynthesis (bacterial outer membrane biogenesis) in Roseivivax isoporae LMG 25204.
